pre-mRNA splicing

Organism: Mus musculus
Source: Reactome R-MMU-72163; GO: mRNA splicing, via spliceosome (GO:0000398)

Inferred computationally, by protein orthology, from the curated human pathway; names of forms and residue numbers follow that pathway's proteins.

References, PMID: 26969736, 22959432, 12411573, 28062851, 12176931, 30728453, 30705154, 25555158, 32517083, 16809785, 18593880, 9539711, 9731529, 9016565, 32717639, 23236153, 29361316, 12414731, 30765414, 12477934, 9524131, 9701291, 30315277, 28502770, 10454621, 22110043, 11014198, 2558966, 24914973, 14625303, 11101529, 30975767, 8608946, 31409651, 23222130, 19165350, 19103666, 31815536, 27683217, 24304693, 26420826, 22961380, 30602541, 21441581, 11991638, 9242493, 32329775, 32179686, 17095540, 2963332, 27377154, 23345524, 21536652, 33243851, 17332742, 20980672, 31794245, 28781166, 14713954, 18322460, 32494006, 11233976, 22365833, 29360106, 19536130, 2176635, 3757028, 10882114, 20423332, 24448447, 29301961

Parent pathway: mRNA Splicing

Steps, following the curated links (steps without a link are placed after those that make their inputs):

Reaction 1: Formation of the Spliceosomal B complex
Reaction: ASAP complex, PSAP complex + WBP11 + ATP + ZMAT2 + WBP4 + UBL5 + Homologues of MFAP1 + RES complex + Prpf38a + Spliceosomal Pre-B complex + PQBP1 -> ADP + RBM5 + USP39 + RBM25 + Pi + SART1 + PRPF4B + RBM42 + Snrnp27 + Prpf40a + RBM39 + Spliceosomal B complex + U1 snRNP + DDX23
Takes place in: nucleoplasm
Catalyst: Spliceosomal Pre-B complex, RNA helicase activity (active unit: DDX23) (EC 3.6.4.13)
Where:
  ASAP complex, PSAP complex = any of ASAP complex, PSAP complex
  ASAP complex = complex of ACIN1, RNPS1, SAP18
  PSAP complex = complex of PNN, RNPS1, SAP18
  Homologues of MFAP1 = any of Mfap1a, Mfap1b
  RES complex = complex of BUD13, SNIP1, RBMX2
  Spliceosomal Pre-B complex = complex of RBM5, DDX5, ALYREF, TCERG1, SRRM2, DHX9, RBM25, SRRT, U4:U5:U6 tri-snRNP complex, U2 snRNP, capped, methylated, polyadenylated pre-mRNP:CBC complex, PRPF4B, SMU1, DDX39B, Prpf40a, RBM39, CDC40, U2AF, SKIV2L2 (Mtrex), U1 snRNP, IK, SRRM1
  U4:U5:U6 tri-snRNP complex = complex of U4 snRNP:U6 snRNP complex, SART1, Snrnp27, USP39, RBM42, U5 snRNP
  U4 snRNP:U6 snRNP complex = complex of U4 snRNP, U6 snRNP
  U4 snRNP = complex of SNU13, snRNP Sm core complex, PPIH:PRPF4:PRPF3, PRPF31, Ghost homologue of U4 snRNA
  snRNP Sm core complex = complex of Me2-R108,R112-SNRPB, 2xMe-SNRPD1, SNRPD2, 2xMe-SNRPD3, SNRPF, SNRPE, SNRPG
  Me2-R108,R112-SNRPB: with symmetric dimethyl-L-arginine at 108, symmetric dimethyl-L-arginine at 112
  2xMe-SNRPD1: with 2 x monomethylated residue
  2xMe-SNRPD3: with 2 x monomethylated residue
  PPIH:PRPF4:PRPF3 = complex of PPIH, PRPF3, PRPF4
  U6 snRNP = complex of Ghost homologue of U6 snRNA, LSM2-8 complex
  LSM2-8 complex = complex of LSM7(2-103), LSM8, LSM4, LSM6, LSM5, LSM2, LSM3
  U5 snRNP = complex of EFTUD2, snRNP Sm core complex, Ghost homologue of U5 snRNA, TXNL4A, PRPF6, PRPF8, Snrnp40, Snrnp200, DDX23
  U2 snRNP = complex of SF3B, Ghost homologue of SNRPB2, Ghost homologue of U2 snRNA, U2SURP, RBM17, SMNDC1, CHERP, SF3A, U2 Sm core complex, DHX15, PUF60, PHF5A, DDX46, SNRPA1
  SF3B = complex of SF3B4, SF3B5, Ghost homologue of SF3B6, DDX42, SF3B3, SF3B1, SF3B2
  SF3A = complex of SF3A3, SF3A1, SF3A2
  U2 Sm core complex = complex of 2xMe-SNRPD1, SNRPD2, 2xMe-SNRPD3, Me2-R108,R112-SNRPB,SNRPN, SNRPF, SNRPE, SNRPG
  Me2-R108,R112-SNRPB,SNRPN = any of Me2-R108,R112-SNRPB, Me2-R108,R112-SNRPN
  Me2-R108,R112-SNRPN: with symmetric dimethyl-L-arginine at 108, symmetric dimethyl-L-arginine at 112
  capped, methylated, polyadenylated pre-mRNP:CBC complex = complex of Alternative Splicing Factors, capped, methylated, polyadenylated pre-mRNA:CBC Complex
  Alternative Splicing Factors = any of FUS, PCBP1, PCBP2, PTBP1, RBMX, nonshuttling SRSFs, shuttling SRSFs, nonshuttling HNRNPs, shuttling HNRNPs, YBX1, TRA2B, RBM10
  nonshuttling SRSFs = any of SRSF11, SRSF2, SRSF5, SRSF9, Homologues of SRSF8
  Homologues of SRSF8 = any of Srsf19, Srsf2
  shuttling SRSFs = any of SRSF1, SRSF10, SRSF3, SRSF7
  nonshuttling HNRNPs = any of HNRNPC, HNRNPU
  shuttling HNRNPs = any of Hnrnpa1, Hnrnpa2b1, Hnrnpa3, HNRNPD, Hnrnph1, HNRNPF, Hnrnph2, HNRNPK, HNRNPL, HNRNPR
  capped, methylated, polyadenylated pre-mRNA:CBC Complex = complex of Cap Binding Complex (CBC), 3'-polyadenylated, capped pre-mRNA, RNA Polymerase II holoenzyme complex (hyperphosphorylated):TFIIF complex
  Cap Binding Complex (CBC) = complex of NCBP1, NCBP2
  RNA Polymerase II holoenzyme complex (hyperphosphorylated):TFIIF complex = complex of RNA Polymerase II holoenzyme complex (hyperphosphorylated), TFIIF
  RNA Polymerase II holoenzyme complex (hyperphosphorylated) = complex of p-S2,S5(CTD)-POLR2A (Polr2a), POLR2D, POLR2L, POLR2G, POLR2E, POLR2I, POLR2J, POLR2F, POLR2B, POLR2K, POLR2H, POLR2C
  p-S2,S5(CTD)-POLR2A (Polr2a): with O-phospho-L-serine at 1843, O-phospho-L-serine at 1847, O-phospho-L-serine at 1850, O-phospho-L-serine at 1857, O-phospho-L-serine at 1861, O-phospho-L-serine at 1864, O-phospho-L-serine at 1868, O-phospho-L-serine at 1871, O-phospho-L-serine at 1875, O-phospho-L-serine at 1878, O-phospho-L-serine at 1882, O-phospho-L-serine at 1889, O-phospho-L-serine at 1892, O-phospho-L-serine at 1896, O-phospho-L-serine at 1899, O-phospho-L-serine at 1906, O-phospho-L-serine at 1910, O-phospho-L-serine at 1913, O-phospho-L-serine at 1917, O-phospho-L-serine at 1920, O-phospho-L-serine at 1924, O-phospho-L-serine at 1927, O-phospho-L-serine at 1931, O-phospho-L-serine at 1934
  TFIIF = complex of GTF2F2, GTF2F1
  U2AF = complex of U2AF2, U2AF1,U2AF1L4
  U2AF1,U2AF1L4 = any of U2AF1, U2af1l4
  U1 snRNP = complex of SNRPA, snRNP Sm core complex, Snrnp70, SNRPC, Ghost homologue of U1 snRNA
  Spliceosomal B complex = complex of DDX5, WBP4, TCERG1, DHX9, SRRT, U2 snRNP, PRPF6, SMU1, DDX39B, CDC40, SKIV2L2 (Mtrex), Prpf38a, ASAP complex, PSAP complex, WBP11, ZMAT2, TXNL4A, ALYREF, UBL5, RES complex, SRRM2, U5 snRNP, PQBP1, U5 snRNP (no DDX23,PRPF6,TXNL4A), capped, methylated, polyadenylated pre-mRNP:CBC complex, Homologues of MFAP1, U2AF, IK, SRRM1
  U5 snRNP (no DDX23,PRPF6,TXNL4A) = complex of EFTUD2, snRNP Sm core complex, Ghost homologue of U5 snRNA, PRPF8, Snrnp40, Snrnp200
References, PMID: 26385511, 12176931, 20980672, 28781166, 18322460, 24914973, 11233976, 16809785, 30975767, 29360106, 19536130, 30765414, 24448447, 27377154
Next: step 2

Reaction 2: Formation of the Spliceosomal Bact complex
Reaction: PPIL3 + Homologues of RNF113A + PPIL1 + EIF4A3(1-411) + CCDC12 + DHX16 + PRP19-CDC5L complex + GPKOW + CWC27 + ATP + PRP19-CDC5L related complex + Spliceosomal B complex + PPIL2 + CWC22 -> ADP + WBP11 + Spliceosomal Bact complex + ZMAT2 + TXNL4A + WBP4 + U4 snRNP + UBL5 + TCERG1 + DHX9 + Pi + PQBP1 + PRPF6 + SMU1 + LSM2-8 complex + U2AF + Prpf38a + IK
Takes place in: nucleoplasm
Catalyst: Spliceosomal B complex, RNA helicase activity (active unit: Snrnp200) (EC 3.6.4.13)
Where:
  Homologues of RNF113A = any of Rnf113a2, Rnf113a1
  PRP19-CDC5L complex = complex of WBP11, CDC5L, BCAS2, PLRG1, CWC15, 4 PRPF19, Ctnnbl1, HSPA8, PQBP1
  PRP19-CDC5L related complex = complex of AQR, RBM22, Snw1, PPIE, PRCC, XAB2, ZNF830 (Zfp830), BUD31, CRNKL1, ISY1
  Spliceosomal Bact complex = complex of PPIL1, EIF4A3(1-411), DDX5, DHX16, SRRT, U2 snRNP, DDX39B, CDC40, PRP19-CDC5L related complex, SKIV2L2 (Mtrex), SRRM1:SRRM2, ASAP complex, PSAP complex, PPIL3, Homologues of RNF113A, ALYREF, CCDC12, RES complex, PRP19-CDC5L complex, GPKOW, U5 snRNP (no DDX23,PRPF6,TXNL4A), CWC27, capped, methylated, polyadenylated pre-mRNP:CBC complex, U6 snRNA:2Mg2+, Homologues of MFAP1, PPIL2, CWC22
  SRRM1:SRRM2 = complex of SRRM2, SRRM1
  U6 snRNA:2Mg2+ = complex of Ghost homologue of U6 snRNA, 2 Mg2+
References, PMID: 21536652, 33243851, 20980672, 27459055, 11101529, 32329775, 29360106, 9671485, 24196718, 9539711, 8566756, 2963332, 29361316, 34822310, 30765414
Next: step 3

Reaction 3: Formation of the Spliceosomal B* complex
Reaction: SYF2 + Spliceosomal Bact complex + WDR70 + DHX35 + PPIL4 + CWC25 + UPF3B + NSRP1 + ATP + CASC3 + PPWD1 + Magoh-Y14 complex + DHX38 + PPIG + Gpatch1 + YJU2 -> SF3B + ADP + Homologues of RNF113A + SF3A + Homologues of MFAP1 + DHX16 + RES complex + GPKOW + Spliceosomal B* complex + Pi + CWC27
Takes place in: nucleoplasm
Catalyst: Spliceosomal Bact complex, RNA helicase activity (active unit: DHX16) (EC 3.6.4.13)
Where:
  Magoh-Y14 complex = complex of MAGOH,MAGOHB, RBM8A
  MAGOH,MAGOHB = any of MAGOH, MAGOHB
  Spliceosomal B* complex = complex of SYF2, PPIL1, DHX35, DDX5, PPIL4, CWC25, SRRT, UPF3B, DDX39B, CDC40, PRP19-CDC5L related complex, SKIV2L2 (Mtrex), PPIG, ASAP complex, PSAP complex, PPIL3, WDR70, ALYREF, CCDC12, PRP19-CDC5L complex, SRRM2, U2 12S snRNP, U5 snRNP (no DDX23,PRPF6,TXNL4A), NSRP1, PPWD1, Core EJC, capped, methylated, polyadenylated pre-mRNP:CBC complex, U6 snRNA:2Mg2+, DHX38, Gpatch1, PPIL2, YJU2, SRRM1, CWC22
  U2 12S snRNP = complex of SMNDC1, Ghost homologue of SNRPB2, CHERP, Ghost homologue of U2 snRNA, U2 Sm core complex, DHX15, PUF60, PHF5A, U2SURP, DDX46, SNRPA1, RBM17
  Core EJC = complex of CASC3, EIF4A3(1-411), Magoh-Y14 complex
References, PMID: 21536652, 22959432, 12411573, 22961380, 11991638, 12176931, 20980672, 14625303, 32329775, 23236153, 12414731, 20423332, 30765414, 24448447, 29301961
Next: step 4

Reaction 4: First catalytic step of mRNA splicing
Reaction: Spliceosomal B* complex -> Spliceosomal C complex
Takes place in: nucleoplasm
Catalyst: Spliceosomal B* complex, first spliceosomal transesterification activity
Where:
  Spliceosomal C complex = complex of SYF2, mRNA 5' exon:CBC complex, PPIL1, DHX35, DDX5, PPIL4, CWC25, SRRT, UPF3B, mRNA intron lariat, 3'exon:RNA Polymerase II, Alternative Splicing Factors, DDX39B, CDC40, PRP19-CDC5L related complex, SKIV2L2 (Mtrex), PPIG, ASAP complex, PSAP complex, PPIL3, WDR70, ALYREF, CCDC12, PRP19-CDC5L complex, SRRM2, U2 12S snRNP, U5 snRNP (no DDX23,PRPF6,TXNL4A), NSRP1, PPWD1, Core EJC, U6 snRNA:2Mg2+, DHX38, Gpatch1, PPIL2, YJU2, SRRM1, CWC22
  mRNA 5' exon:CBC complex = complex of Cap Binding Complex (CBC), Ghost homologue of mRNA 5' exon
  mRNA intron lariat, 3'exon:RNA Polymerase II = complex of RNA Polymerase II holoenzyme complex (hyperphosphorylated):TFIIF complex, Ghost homologue of mRNA intron lariat, 3' exon
References, PMID: 21536652, 12411573, 11991638, 12176931, 12414731, 20980672, 30765414, 24448447, 29301961
Next: step 5

Reaction 5: Formation of the Spliceosomal C* complex
Reaction: FAM32A + Spliceosomal C complex + Slu7 + Prkrip1 + ATP + FAM50A + DHX8 + DDX41 + PRPF18 + STEEP1 + CACTIN + SDE2 -> NSRP1 + ADP + WDR70 + DHX35 + Spliceosomal C* complex + DHX38 + Gpatch1 + Pi + CWC25 + YJU2
Takes place in: nucleoplasm
Catalyst: Spliceosomal C complex, RNA helicase activity (active unit: DHX38) (EC 3.6.4.13)
Where:
  Spliceosomal C* complex = complex of Slu7, SYF2, mRNA 5' exon:CBC complex, PPIL1, PRPF18, DDX5, PPIL4, SDE2, SRRT, UPF3B, mRNA intron lariat, 3'exon:RNA Polymerase II, FAM32A, Alternative Splicing Factors, Prkrip1, DHX8, CACTIN, DDX39B, CDC40, PRP19-CDC5L related complex, SKIV2L2 (Mtrex), PPIG, ASAP complex, PSAP complex, PPIL3, FAM50A, DDX41, ALYREF, CCDC12, PRP19-CDC5L complex, SRRM2, U2 12S snRNP, U5 snRNP (no DDX23,PRPF6,TXNL4A), PPWD1, Core EJC, STEEP1, U6 snRNA:2Mg2+, PPIL2, SRRM1, CWC22
References, PMID: 12411573, 9524131, 9701291, 28502770, 11991638, 12176931, 24737827, 28076346, 28076345, 30765414, 35385551, 29146871, 23345524
Next: step 6

Reaction 6: Second catalytic step of mRNA splicing
Reaction: LENG1 + NKAP + C9orf78 (BC005624) + Spliceosomal C* complex -> PRPF18 + PPIL4 + DDX39B + SKIV2L2 (Mtrex) + Spliceosomal P complex + PPIL2
Takes place in: nucleoplasm
Catalyst: Spliceosomal C* complex, second spliceosomal transesterification activity
Where:
  Spliceosomal P complex = complex of Slu7, SYF2, PPIL1, NKAP, Ghost homologue of excised intron containing lariat, DDX5, SDE2, SRRT, FAM32A, Prkrip1, LENG1, DHX8, CACTIN, spliced mRNA:EJC:CBC complex:Alternative splicing factor, CDC40, PRP19-CDC5L related complex, PPIG, PPIL3, FAM50A, DDX41, CCDC12, PRP19-CDC5L complex, SRRM2, U2 12S snRNP, U5 snRNP (no DDX23,PRPF6,TXNL4A), PPWD1, STEEP1, U6 snRNA:2Mg2+, C9orf78 (BC005624), CWC22
  spliced mRNA:EJC:CBC complex:Alternative splicing factor = complex of Alternative Splicing Factors, Cap Binding Complex (CBC), EJC, RNA Polymerase II holoenzyme complex (hyperphosphorylated):TFIIF complex, Ghost homologue of mRNA spliced exons
  EJC = complex of ASAP complex, PSAP complex, Core EJC, ALYREF, SRRM1, UPF3B
References, PMID: 14625303, 28076346, 28502770, 17606899, 30728453, 23222130, 30705154, 11014198, 16314458, 23345524
Next: step 7

Reaction 7: Spliceosomal P complex dissociates yielding the intron-containing complex (ILS) and the spliced mRNP (new)
Reaction: TFIP11 + ATP + GCFC2 + DHX15 + Spliceosomal P complex + Cwf19l2 -> Slu7 + PPIL3 + ADP + FAM50A + DDX41 + Intron Lariat Spliceosome (ILS) + DDX5 + NKAP + CCDC12 + SDE2 + SRRM2 + Pi + SRRT + FAM32A + Prkrip1 + PPWD1 + LENG1 + DHX8 + STEEP1 + C9orf78 (BC005624) + spliced mRNA:EJC:CBC complex:Alternative splicing factor + CACTIN + PPIG + CWC22
Takes place in: nucleoplasm
Catalyst: Spliceosomal P complex, ATP-dependent activity, acting on RNA (active unit: DHX8)
Where:
  Intron Lariat Spliceosome (ILS) = complex of GCFC2, SYF2, PPIL1, PRP19-CDC5L complex, U2 12S snRNP, U5 snRNP (no DDX23,PRPF6,TXNL4A), TFIP11, excised intron, U6 snRNA:2Mg2+, DHX15, CDC40, PRP19-CDC5L related complex, Cwf19l2
References, PMID: 28062851, 8608946, 17095540, 30728453, 31409651, 19103666
Leads on, in another pathway, to: TREX complex binds spliced, capped mRNA:CBC:EJC cotranscriptionally (in mRNA 3'-end processing)

Reaction 8: Formation of the Spliceosomal E complex
Reaction: DDX5 + RBM7 + Htatsf1 + SRRM2 + DHX9 + LUC7L3 + RBM25 + SRRT + capped, methylated pre-mRNP:CBC complex + SUGP1 + SF1 + Prpf40a + RBM39 + U2AF + U1 snRNP -> Spliceosomal E complex
Takes place in: nucleoplasm
Where:
  capped, methylated pre-mRNP:CBC complex = complex of Alternative Splicing Factors, capped, methylated pre-mRNA:CBC Complex
  capped, methylated pre-mRNA:CBC Complex = complex of Cap Binding Complex (CBC), Ghost homologue of pre-mRNA, capped and methylated, RNA Polymerase II holoenzyme complex (hyperphosphorylated):TFIIF complex
  Spliceosomal E complex = complex of DDX5, RBM7, Htatsf1, SRRM2, DHX9, LUC7L3, RBM25, SRRT, capped, methylated pre-mRNP:CBC complex, SUGP1, SF1, Prpf40a, RBM39, U2AF, U1 snRNP
References, PMID: 26969736, 22365833, 26420826, 33446560, 9016565, 10882114, 3757028, 12176931, 22110043, 9512519, 25555158, 12477934
Follows, from another pathway: Formation of pre-mRNPs (in Processing of Capped Intron-Containing Pre-mRNA)

Participating genes (197): Acin1, Alyref, Aqr, BC005624, Bcas2, Bud13, Bud31, Cactin, Casc3, Ccdc12, Cdc40, Cdc5l, Cherp, Crnkl1, Ctnnbl1, Cwc15, Cwc22, Cwc25, Cwc27, Cwf19l2, Ddx23, Ddx39b, Ddx41, Ddx42, Ddx46, Ddx5, Dhx15, Dhx16, Dhx35, Dhx38, Dhx8, Dhx9, Eftud2, Eif4a3, Fam32a, Fam50a, Fus, Gcfc2, Gpatch1, Gpkow, Gtf2f1, Gtf2f2, Hnrnpa1, Hnrnpa2b1, Hnrnpa3, Hnrnpc, Hnrnpd, Hnrnpf, Hnrnph1, Hnrnph2, Hnrnpk, Hnrnpl, Hnrnpr, Hnrnpu, Hspa8, Htatsf1, Ik, Isy1, Leng1, Lsm2, Lsm3, Lsm4, Lsm5, Lsm6, Lsm7, Lsm8, Luc7l3, Magoh, Magohb, Mfap1a, Mfap1b, Mtrex, Ncbp1, Ncbp2, Nkap, Nsrp1, Pcbp1, Pcbp2, Phf5a, Plrg1, Pnn, Polr2a, Polr2b, Polr2c, Polr2d, Polr2e, Polr2f, Polr2g, Polr2h, Polr2i, Polr2j, Polr2k, Polr2l, Ppie, Ppig, Ppih, Ppil1, Ppil2, Ppil3, Ppil4, Ppwd1, Pqbp1, Prcc, Prkrip1, Prpf18, Prpf19, Prpf3, Prpf31, Prpf38a, Prpf4, Prpf40a, Prpf4b, Prpf6, Prpf8, Ptbp1, Puf60, Rbm10, Rbm17, Rbm22, Rbm25, Rbm39, Rbm42, Rbm5, Rbm7, Rbm8a, Rbmx, Rbmx2, Rnf113a1, Rnf113a2, Rnps1, Sap18, Sart1, Sde2, Sf1, Sf3a1, Sf3a2, Sf3a3, Sf3b1, Sf3b2, Sf3b3, Sf3b4, Sf3b5, Slu7, Smndc1, Smu1, Snip1, Snrnp200, Snrnp27, Snrnp40, Snrnp70, Snrpa, Snrpa1, Snrpb, Snrpc, Snrpd1, Snrpd2, Snrpd3, Snrpe, Snrpf, Snrpg, Snrpn, Snu13, Snw1, Srrm1, Srrm2, Srrt, Srsf1, Srsf10, Srsf11, Srsf19, Srsf2, Srsf3, Srsf5, Srsf7, Srsf9, Steep1, Sugp1, Syf2, Tcerg1, Tfip11, Tra2b, Txnl4a, U2af1, U2af1l4, U2af2, U2surp, Ubl5, Upf3b, Usp39, Wbp11, Wbp4, Wdr70, Xab2, Ybx1, Yju2, Zfp830, Zmat2